Coenzyme M biosynthesis in Methanosarcina thermophila TM-1

Class: Cofactor biosynthesis. Proteins placed by automatic annotation (unreviewed entries).

Member: cysteate synthase (EC 2.5.1.76). Genes: MSTHT_0114 (A0A0E3KXW9)
  O-phospho-L-serine + sulfite + H(+) = L-cysteate + phosphate [RHEA:26486]
